Organism: Chenopodium quinoa
Source: MapMan bin assignment (PLAZA 5.0)

Genes assigned to this bin (2):
- LOC110682156 (50S ribosomal protein L11-like)
- LOC110717900 (50S ribosomal protein L11-like)

MapMan bin: Protein biosynthesis > organelle machinery > mitochondrial ribosome > large ribosomal subunit proteome > component mtRPL11
Identifier: 17.7.1.1.11
Parent bin: Protein biosynthesis > organelle machinery > mitochondrial ribosome > large ribosomal subunit proteome
